Organism: Solanum tuberosum
Source: MapMan bin assignment (PLAZA 5.0)

Genes assigned to this bin (3):
- LOC102584371 (22.7 kDa class IV heat shock protein-like)
- LOC102601494 (22.7 kDa class IV heat shock protein)
- LOC102603518 (22.7 kDa class IV heat shock protein)

MapMan bin: Protein homeostasis > protein quality control > smallHsp holdase chaperone activities > class-ER protein
Identifier: 19.1.8.12
Parent bin: Protein homeostasis > protein quality control > smallHsp holdase chaperone activities
